Lipid A biosynthesis in Dolichospermum flos-aquae CCAP 1403 13F

Genome GCF_012516395.1 (Cyanobacteriota); 4 of 9 orthologous groups present.

- LpxA, Acyl-[acyl carrier protein]--UDP-N-acetylglucosamine O-acyltransferase (COG1043; EC 2.3.1.129): HGD76_RS21460 (WP_168696975.1, 271 aa)
  a (3R)-hydroxyacyl-[ACP] + UDP-N-acetyl-alpha-D-glucosamine = a UDP-3-O-[(3R)-3-hydroxyacyl]-N-acetyl-alpha-D-glucosamine + holo-[ACP]
- LpxC, UDP-3-O-acyl-N-acetylglucosamine deacetylase (COG0774; EC 3.5.1.108): HGD76_RS21450 (WP_148767008.1, 282 aa)
  a UDP-3-O-[(3R)-3-hydroxyacyl]-N-acetyl-alpha-D-glucosamine + H2O = a UDP-3-O-[(3R)-3-hydroxyacyl]-alpha-D-glucosamine + acetate
- LpxD, UDP-3-O-[3-hydroxymyristoyl] glucosamine N-acyltransferase (COG1044; EC 2.3.1.191): HGD76_RS01630 (WP_168694772.1, 344 aa)
  a UDP-3-O-[(3R)-3-hydroxyacyl]-alpha-D-glucosamine + a (3R)-hydroxyacyl-[ACP] = a UDP-2-N,3-O-bis[(3R)-3-hydroxyacyl]-alpha-D-glucosamine + holo-[ACP] + H(+)
- LpxB, Lipid A disaccharide synthetase (COG0763; EC 2.4.1.182): HGD76_RS08830 (WP_168695562.1, 413 aa), HGD76_RS21465 (WP_168696976.1, 385 aa)
  a lipid X + a UDP-2-N,3-O-bis[(3R)-3-hydroxyacyl]-alpha-D-glucosamine = a lipid A disaccharide + UDP + H(+)
Not found in this genome: LpxK (COG1663), KdsA (COG2877), KdsB (COG1212), KdtA (COG1519), LpxP (COG1560)
